EMBL GEMs Kangiella sediminilitoris KCTC 23892: Glutamate metabolism
Organism: Kangiella sediminilitoris KCTC 23892
5 reactions and 6 genes.
The model file names no subsystems; reactions are grouped by the subsystem or pathway that their identifiers have in BiGG, VMH, KEGG or MetaCyc, so a group may be only a fragment of its pathway.

1. Glutaminase (GLUNpp), EC 6.3.5.5
   L-Glutamine + H2O -> L-Glutamate + Ammonium  (periplasm)
   Genes: WP_068990805.1

2. Glutamine synthetase (GLNS), EC 6.3.1.2
   ATP + L-Glutamate + Ammonium -> ADP + L-Glutamine + H+ + Phosphate  (cytosol)
   Genes: WP_068988753.1

3. Glutaminase (GLUN), EC 6.3.5.5
   L-Glutamine + H2O -> L-Glutamate + Ammonium  (cytosol)
   Genes: WP_068990253.1 or WP_068992713.1

4. Glutamate dehydrogenase  NAD (GLUDxi), EC 1.4.1.4
   L-Glutamate + H2O + NAD+ -> 2-Oxoglutarate + H+ + NADH + Ammonium  (cytosol)
   Genes: WP_068989496.1

5. Glutamate dehydrogenase (NADP) (GLUDy), EC 1.4.1.4
   L-Glutamate + H2O + NADP+ <-> 2-Oxoglutarate + H+ + NADPH + Ammonium  (cytosol)
   Genes: WP_068989242.1